Glutathione biosynthesis in Allomyces macrogynus ATCC 38327

Class: Sulfur metabolism. Proteins placed by automatic annotation (unreviewed entries).

Sub-pathway: glutathione from L-cysteine and L-glutamate
Step 1 of 2: glutamate--cysteine ligase (EC 6.3.2.2). Genes: AMAG_15643 (A0A0L0T9C3), AMAG_16686 (A0A0L0TBR3)
  L-cysteine + L-glutamate + ATP = gamma-L-glutamyl-L-cysteine + ADP + phosphate + H(+) [RHEA:13285]
Step 2 of 2: glutathione synthase (EC 6.3.2.3). Genes: AMAG_16798 (A0A0L0TC68)
  gamma-L-glutamyl-L-cysteine + glycine + ATP = glutathione + ADP + phosphate + H(+) [RHEA:13557]
